# Vitamin B6 metabolism - Paenibacillus woosongensis
KEGG pathway pwn00750
Organism: Paenibacillus woosongensis (Prokaryotes > Bacteria > Bacilli > Paenibacillus)
Genes are placed on KEGG's reference pathway by orthology. The organism may not use every step.
Class: Metabolism > Metabolism of cofactors and vitamins

Reactions
  2-Oxo-3-hydroxy-4-phosphobutanoate <=> O-Phospho-4-hydroxy-L-threonine. O-Phospho-4-hydroxy-L-threonine + 2-Oxoglutarate <=> 2-Oxo-3-hydroxy-4-phosphobutanoate + L-Glutamate (R05085, EC 2.6.1.52). Catalysed by phosphoserine aminotransferase: serC (QNH46_08230).
  D-Ribose 5-phosphate + D-Glyceraldehyde 3-phosphate + L-Glutamine => Pyridoxal phosphate. D-Ribose 5-phosphate + D-Glyceraldehyde 3-phosphate + L-Glutamine <=> Pyridoxal phosphate + L-Glutamate + 3 H2O + Orthophosphate (R10089, EC 4.3.3.6). Catalysed by pyridoxal 5'-phosphate synthase pdxS subunit: pdxS (QNH46_00425); pyridoxal 5'-phosphate synthase pdxT subunit: pdxT (QNH46_00430).
  O-Phospho-4-hydroxy-L-threonine => 4-Hydroxy-L-threonine. O-Phospho-4-hydroxy-L-threonine + H2O <=> 4-Hydroxy-L-threonine + Orthophosphate (R05086, EC 4.2.3.1). Catalysed by threonine synthase: QNH46_05845, thrC (QNH46_11915), thrC (QNH46_18380).

Modules complete in this genome
  Pyridoxal phosphate biosynthesis, R5P + glyceraldehyde-3P + glutamine => pyridoxal-P (M00916)
